Pantothenate and CoA biosynthesis in unclassified Roseburia (metagenomic species pangenome msp_0459)
Subsystem of Gut microbiome atlas model msp_0459, a genome-scale metabolic model of unclassified Roseburia (metagenomic species pangenome msp_0459). It holds 13 reactions.
The model file names no subsystems; reactions are grouped by the subsystem or pathway that their identifiers have in BiGG, VMH, KEGG or MetaCyc, so a group may be only a fragment of its pathway.

- 2 Pyruvate + H+ → CO2 + ALCTT in the cytosol. 2-Acetolactate pyruvate-lyase (carboxylating) (EC 2.2.1.6, 4.1.3.18), no gene assigned.
- NADPH + H+ + ALCTT → NADP + 2,3-Dihydroxy-isovalerate in the cytosol. 2,3-Dihydroxy-3-methylbutanoate:NADP+ oxidoreductase (isomerizing) (EC 1.1.1.86), no gene assigned.
- 2,3-Dihydroxy-isovalerate → H2O + 3-Methyl-2-oxobutanoate in the cytosol. 2,3-Dihydroxy-3-methylbutanoate hydro-lyase (EC 4.2.1.9), no gene assigned.
- H2O + 3-Methyl-2-oxobutanoate + 5-10-Methylenetetrahydrofolate ⇌ Tetrahydrofolate + 2-Dehydropantoate in the cytosol. 5,10-Methylenetetrahydrofolate:3-methyl-2-oxobutanoate (EC 2.1.2.11), no gene assigned.
- NADPH + H+ + 2-Dehydropantoate → NADP + Pantoate in the cytosol. (R)-Pantoate:NADP+ 2-oxidoreductase (EC 1.1.1.169), no gene assigned.
- ATP + Pantetheine → ADP + Phosphopantetheine in the cytosol. ATP:pantothenate 4'-phosphotransferase (EC 2.7.1.33, 2.7.1.34), no gene assigned.
- ATP + Phosphopantetheine ⇌ PPi + Dephospho-CoA in the cytosol. ATP:pantetheine-4'-phosphate adenylyltransferase (EC 2.7.7.3), no gene assigned.
- ATP + Dephospho-CoA → ADP + CoA in the cytosol. ATP:dephospho-CoA 3'-phosphotransferase (EC 2.7.1.24), no gene assigned.
- ATP + N-Pantothenoylcysteine ⇌ ADP + (R)-4'-Phosphopantothenoyl-L-cysteine in the cytosol. ATP:pantothenate 4'-phosphotransferase (EC 2.7.1.33), no gene assigned.
- H+ + (R)-4'-Phosphopantothenoyl-L-cysteine → CO2 + Phosphopantetheine in the cytosol. N-[(R)-4'-Phosphopantothenoyl]-L-cysteine carboxy-lyase (EC 4.1.1.36), no gene assigned.
- CoA + apo-ACP → Adenosine 3-5-bisphosphate + ACP in the cytosol. CoA:apo-[acyl-carrier-protein] pantetheinephosphotransferase (EC 2.7.8.7), no gene assigned.
- ATP + PAN → ADP + 4-phosphopantothenate in the cytosol. ATP:pantothenate 4'-phosphotransferase (EC 2.7.1.33), no gene assigned.
- CTP + L-Cysteine + 4-phosphopantothenate → PPi + CMP + (R)-4'-Phosphopantothenoyl-L-cysteine in the cytosol. phosphopantothenate-cysteine ligase (EC 6.3.2.5), no gene assigned.